Pyridoxal 5'-phosphate biosynthesis in Nocardioides kongjuensis

Class: Cofactor biosynthesis. Proteins placed by automatic annotation (unreviewed entries).

Member: pyridoxal 5'-phosphate synthase (glutamine hydrolyzing) (EC 4.3.3.6). Genes: pdxS (BJ958_001064, A0A852RFL2)
  aldehydo-D-ribose 5-phosphate + D-glyceraldehyde 3-phosphate + L-glutamine = pyridoxal 5'-phosphate + L-glutamate + phosphate + 3 H2O + H(+) [RHEA:31507]
Member: pyridoxal 5'-phosphate synthase (glutamine hydrolyzing) (EC 4.3.3.6); glutaminase (EC 3.5.1.2). Genes: pdxT (BJ958_001074, A0A852RFM4)
  aldehydo-D-ribose 5-phosphate + D-glyceraldehyde 3-phosphate + L-glutamine = pyridoxal 5'-phosphate + L-glutamate + phosphate + 3 H2O + H(+) [RHEA:31507]
  L-glutamine + H2O = L-glutamate + NH4(+) [RHEA:15889]
